Type IVB secretion/DNA transfer system in Kozakia baliensis DSM 14400

Genome GCF_001787335.1 (Alphaproteobacteria); 3 of 7 orthologous groups present.

- DotC, Type IVB secretion/DNA transfer system protein DotC/TraI (COG6034): A0U89_RS13925 (WP_147061298.1, 310 aa)
- DotD, Type IVB secretion/DNA transfer system protein DotD (COG6035): A0U89_RS13930 (WP_070403897.1, 153 aa)
- DotH, Type IVB secretion/DNA transfer system protein DotH/IcmK, contains pentapeptide repeats (COG6038): A0U89_RS13995 (WP_070403907.1, 330 aa)
Not found in this genome: DotE (COG6036), DotF (COG6037), DotG (COG1357), DotN (COG6039)
